ecModel (Yeast-Species-GEMs, ec_Kluyveromyces_lactis_GEM): ABC transporters
Organism: Kluyveromyces lactis
10 reactions and 2 genes.

- ATP [cytoplasm] + H2O [cytoplasm] + lauroyl-CoA [cytoplasm] → ADP [cytoplasm] + H+ [cytoplasm] + lauroyl-CoA [peroxisome] + phosphate [cytoplasm]. fatty acyl-CoA transport via ABC system (C12:0), encoded by PXA2 and PXA1.
- ATP [cytoplasm] + H2O [cytoplasm] + myristoyl-CoA [cytoplasm] → ADP [cytoplasm] + H+ [cytoplasm] + myristoyl-CoA [peroxisome] + phosphate [cytoplasm]. fatty acyl-CoA transport via ABC system (C14:0), encoded by PXA2 and PXA1.
- ATP [cytoplasm] + H2O [cytoplasm] + palmitoyl-CoA [cytoplasm] → ADP [cytoplasm] + H+ [cytoplasm] + palmitoyl-CoA [peroxisome] + phosphate [cytoplasm]. fatty acyl-CoA transport via ABC system (C16:0), encoded by PXA2 and PXA1.
- ATP [cytoplasm] + H2O [cytoplasm] + palmitoleoyl-CoA(4-) [cytoplasm] → ADP [cytoplasm] + H+ [cytoplasm] + phosphate [cytoplasm] + palmitoleoyl-CoA(4-) [peroxisome]. fatty acyl-CoA transport via ABC system (C16:1), encoded by PXA2 and PXA1.
- ATP [cytoplasm] + H2O [cytoplasm] + stearoyl-CoA [cytoplasm] → ADP [cytoplasm] + H+ [cytoplasm] + phosphate [cytoplasm] + stearoyl-CoA [peroxisome]. fatty acyl-CoA transport via ABC system (C18:0), encoded by PXA2 and PXA1.
- ATP [cytoplasm] + H2O [cytoplasm] + oleoyl-CoA [cytoplasm] → ADP [cytoplasm] + H+ [cytoplasm] + oleoyl-CoA [peroxisome] + phosphate [cytoplasm]. fatty acyl-CoA transport via ABC system (C18:1), encoded by PXA2 and PXA1.
- ATP [cytoplasm] + H2O [cytoplasm] + icosanoyl-CoA [cytoplasm] → ADP [cytoplasm] + H+ [cytoplasm] + phosphate [cytoplasm] + icosanoyl-CoA [peroxisome]. fatty acyl-CoA transport via ABC system (C20:0), encoded by PXA2 and PXA1.
- ATP [cytoplasm] + H2O [cytoplasm] + docosanoyl-CoA [cytoplasm] → ADP [cytoplasm] + H+ [cytoplasm] + phosphate [cytoplasm] + docosanoyl-CoA [peroxisome]. fatty acyl-CoA transport via ABC system (C22:0), encoded by PXA2 and PXA1.
- ATP [cytoplasm] + H2O [cytoplasm] + tetracosanoyl-CoA [cytoplasm] → ADP [cytoplasm] + H+ [cytoplasm] + phosphate [cytoplasm] + tetracosanoyl-CoA [peroxisome]. fatty acyl-CoA transport via ABC system (C24:0), encoded by PXA2 and PXA1.
- ATP [cytoplasm] + H2O [cytoplasm] + hexacosanoyl-CoA [cytoplasm] → ADP [cytoplasm] + H+ [cytoplasm] + hexacosanoyl-CoA [peroxisome] + phosphate [cytoplasm]. fatty acyl-CoA transport via ABC system (C26:0), encoded by PXA2 and PXA1.

Genes: PXA2, PXA1